Organism: Planococcus maritimus. Proteins placed by automatic annotation (unreviewed entries).

Sub-pathway: L-threonine from L-aspartate
Step 1 of 5: aspartate kinase (EC 2.7.2.4). Genes: H1Q58_11305 (A0A7D7M945), H1Q58_06810 (A0A7D7MIF5)
  L-aspartate + ATP = 4-phospho-L-aspartate + ADP [RHEA:23776]
Step 2 of 5: aspartate-semialdehyde dehydrogenase (EC 1.2.1.11). Genes: asd (H1Q58_09860, A0A7D7RG40)
  L-aspartate 4-semialdehyde + phosphate + NADP(+) = 4-phospho-L-aspartate + NADPH + H(+) [RHEA:24284]
Step 3 of 5: homoserine dehydrogenase (EC 1.1.1.3). Genes: H1Q58_04545 (A0A7D7MBI9), H1Q58_11300 (A0A7D7QZ52)
  L-homoserine + NADP(+) = L-aspartate 4-semialdehyde + NADPH + H(+) [RHEA:15761]
Step 4 of 5: homoserine kinase (EC 2.7.1.39). Genes: thrB (H1Q58_11290, A0A7D7QUE6)
  L-homoserine + ATP = O-phospho-L-homoserine + ADP + H(+) [RHEA:13985]
Step 5 of 5: threonine synthase (EC 4.2.3.1). Genes: H1Q58_11295 (A0A7D7MA09)
  O-phospho-L-homoserine + H2O = L-threonine + phosphate [RHEA:10840]

Pathway: L-threonine biosynthesis (amino-acid biosynthesis) in Planococcus maritimus.
